A KEGG organism pathway
Organism: Stenotrophomonas rhizophila (Prokaryotes > Bacteria > other Gammaproteobacteria > Stenotrophomonas)
Derived from the reference map by orthology, which does not show that the pathway is active here.

Genes
- BAY15_0557: peptidase M15 [K08641; EC 3.4.13.22]
- BAY15_0304: D-alanine--D-alanine ligase [K01921; EC 6.3.2.4]
- BAY15_0805: D-alanine--D-alanine ligase [K01921; EC 6.3.2.4]
- BAY15_0656: alanine racemase [K01775; EC 5.1.1.1]
- BAY15_0800: UDP-N-acetylmuramoylalanyl-D-glutamyl-2,6-diaminopimelate--D-alanyl-D-alanine ligase [K01929; EC 6.3.2.10]
- BAY15_0801: phospho-N-acetylmuramoyl-pentapeptide-transferase [K01000; EC 2.7.8.13]
- BAY15_0803: UDP-diphospho-muramoylpentapeptide beta-N-acetylglucosaminyltransferase [K02563; EC 2.4.1.227]
- BAY15_1245: peptidase [K07260; EC 3.4.17.14]

The pathway described above: Vancomycin resistance - Stenotrophomonas rhizophila
KEGG pathway srh01502
Class: Human Diseases > Drug resistance: antimicrobial
